TCA cycle, glyoxylate bypass in Salinivibrio kushneri AL184

Genome GCF_005280275.1 (Gammaproteobacteria); 2 of 2 orthologous groups present.

- AceA, Isocitrate lyase (COG2224; EC 4.1.3.1): FCN78_RS10195 (WP_069363264.1, 434 aa)
- AceB, Malate synthase (COG2225; EC 2.3.3.9): FCN78_RS10200 (WP_077650344.1, 535 aa)
